Organism: Cellulomonas marina. Proteins placed by automatic annotation (unreviewed entries).

Member. Genes: SAMN05421867_102204 (A0A1I0W6M7)
  a CDP-1,2-diacyl-sn-glycerol + 1D-myo-inositol 3-phosphate = a 1,2-diacyl-sn-glycero-3-phospho-(1D-myo-inositol-3-phosphate) + CMP + H(+) [RHEA:60504]
  1,2-di-(9Z-octadecenoyl)-sn-glycero-3-cytidine-5'-diphosphate + 1D-myo-inositol 3-phosphate = 1,2-di-(9Z-octadecenoyl)-sn-glycero-3-phospho-(1D-myo-inositol-3-phosphate) + CMP + H(+) [RHEA:61216]

Pathway: phosphatidylinositol phosphate biosynthesis (phospholipid metabolism) in Cellulomonas marina.
